Acetyl-CoA biosynthesis in Thauera aromatica K172

Class: Metabolic intermediate biosynthesis. Proteins placed by automatic annotation (unreviewed entries).

Sub-pathway: acetyl-CoA from acetate
Step 1 of 2: acetate kinase (EC 2.7.2.1). Genes: ackA (Tharo_0670, A0A2R4BK30), ackA (Tharo_0838, A0A2R4BKB8)
  acetate + ATP = acetyl phosphate + ADP [RHEA:11352]
